L-threonine degradation via oxydo-reductase pathway in Aequorivita viscosa

Class: Amino-acid degradation. Proteins placed by automatic annotation (unreviewed entries).

Sub-pathway: glycine from L-threonine
Step 2 of 2: glycine C-acetyltransferase (EC 2.3.1.29). Genes: kbl (SAMN04487908_11155, A0A1M6HD73)
  glycine + acetyl-CoA = (2S)-2-amino-3-oxobutanoate + CoA [RHEA:20736]
